Organism: Hyaloscypha bicolor E. Proteins placed by automatic annotation (unreviewed entries).

Sub-pathway: glycerone phosphate from glycerol (oxidative route)
Step 2 of 2: glycerone kinase (EC 2.7.1.29); triokinase (EC 2.7.1.28). Genes: K444DRAFT_614038 (A0A2J6T897), K444DRAFT_522289 (A0A2J6TLA6)
  dihydroxyacetone + ATP = dihydroxyacetone phosphate + ADP + H(+) [RHEA:15773]
  D-glyceraldehyde + ATP = D-glyceraldehyde 3-phosphate + ADP + H(+) [RHEA:13941]

Pathway: glycerol fermentation (polyol metabolism) in Hyaloscypha bicolor E.
